Vesicle trafficking > post-Golgi trafficking > vesicle tethering > RAB-GTPase activities > E-class RAB GTPase
Brachypodium distachyon, MapMan bin assignment (PLAZA 5.0)

Identifier: 22.3.4.1.5
Parent bin: Vesicle trafficking > post-Golgi trafficking > vesicle tethering > RAB-GTPase activities

Genes assigned to this bin (4):
LOC100837482, LOC100837858, LOC100841973, LOC100845773
